Organism: Agromyces hippuratus. Proteins placed by automatic annotation (unreviewed entries).

Other members. Genes: efp (BJY17_000906, A0A852WQ86)

Pathway: polypeptide chain elongation (protein biosynthesis) in Agromyces hippuratus.
